Myo-inositol degradation into D-glucuronate in Aspergillus tamarii

Class: Polyol metabolism. Proteins placed by automatic annotation (unreviewed entries).

Sub-pathway: D-glucuronate from myo-inositol
Step 1 of 1: inositol oxygenase (EC 1.13.99.1). Genes: BDV40DRAFT_275086 (A0A5N6UJT7)
  myo-inositol + O2 = D-glucuronate + H2O + H(+) [RHEA:23696]
